# Protein translocation > chloroplast > inner envelope TIC translocation system > redox regulon complex > component Tic55

Organism: Actinidia chinensis
Source: MapMan bin assignment (PLAZA 5.0)

Genes assigned to this bin (2):
- Actinidia06455
- Actinidia22279

Identifier: 23.1.3.5.2
Parent bin: Protein translocation > chloroplast > inner envelope TIC translocation system > redox regulon complex
